AGORA2 Veillonella magna DSM 19857: genome-scale metabolic model of Veillonella magna DSM 19857 (version 2.01)
AGORA2 reconstructs the metabolism of human-associated microbes: drafts from KBase/ModelSEED refined with the DEMETER pipeline (Heinken et al. 2023, PMID 36658342).

The model has 1194 reactions, 1120 metabolites and 502 genes. Metabolites by compartment: cytosol 856, extracellular space 132, periplasm 132.

Subsystems (reactions, genes):
- Transport, periplasmatic: 271, 0
- Exchange/demand reaction: 141, 103
- Fatty acid synthesis: 111, 5
- Glycerophospholipid metabolism: 93, 10
- Nucleotide interconversion: 45, 26
- Lipopolysaccharide biosynthesis: 30, 14
- Cell wall biosynthesis: 29, 17
- Vitamin B12 metabolism: 25, 15
- Glycolysis/gluconeogenesis: 23, 22
- Folate metabolism: 22, 14
- Valine, leucine, and isoleucine metabolism: 20, 12
- Arginine and proline metabolism: 18, 19
- Peptide metabolism: 18, 2
- Ubiquinone and other terpenoid-quinone biosynthesis: 18, 6
- Pentose phosphate pathway: 18, 14
- Citric acid cycle: 17, 13
- Pyruvate metabolism: 16, 17
- Histidine metabolism: 14, 13
- Terpenoid backbone biosynthesis: 14, 7
- Methionine and cysteine metabolism: 13, 12
- Glycine, serine, alanine, and threonine metabolism: 13, 17
- Pyrimidine synthesis: 12, 16
- Purine synthesis: 11, 9
- Reactions with no subsystem: 11, 2
- Vitamin B6 metabolism: 10, 5
- Vitamin B2 metabolism: 10, 6
- Phenylalanine metabolism: 10, 10
- Purine catabolism: 9, 12
- Fatty acid oxidation: 9, 5
- Heme synthesis: 9, 8
- Tryptophan metabolism: 8, 6
- CoA synthesis: 8, 6
- Thiamine metabolism: 8, 8
- Aminosugar metabolism: 8, 8
- NAD metabolism: 8, 8
- Urea cycle: 7, 8
- Alanine and aspartate metabolism: 7, 11
- Pyrimidine catabolism: 7, 5
- Propanoate metabolism: 6, 8
- Lysine metabolism: 6, 6
- Glutamate metabolism: 6, 8
- Biotin metabolism: 5, 5
- Glyoxylate and dicarboxylate metabolism: 5, 10
- Glutathione metabolism: 4, 4
- Nucleotide salvage pathway: 4, 4
- Cholesterol metabolism: 4, 3
- Galactose metabolism: 4, 6
- Beta-alanine metabolism: 3, 1
- Tetrahydrobiopterin metabolism: 3, 2
- Tyrosine metabolism: 3, 8
- Pentose and glucuronate interconversions: 2, 2
- Sulfur metabolism: 2, 2
- Nucleotide sugar metabolism: 2, 0
- tRNA Charging: 2, 2
- Unassigned: 2, 3
- ROS detoxification: 2, 2
- Carbon fixation pathways in prokaryotes: 1, 1
- Aminobenzoate degradation: 1, 1
- Transport, extracellular: 1, 0
- Fructose and mannose metabolism: 1, 1
- Miscellaneous: 1, 1
- Oxidative phosphorylation: 1, 1
- Selenoamino acid metabolism: 1, 1
- Others: 1, 1